# Ascorbate and aldarate metabolism - Synechocystis sp. PCC 6803
KEGG pathway syn00053
Organism: Synechocystis sp. PCC 6803 (Prokaryotes > Bacteria > Cyanobacteriota > Synechocystis)
Projected from a reference pathway through KEGG orthologs, so not all of it need apply to this organism.
Class: Metabolism > Carbohydrate metabolism

[Reactions]
  UDP-glucose => UDP-glucuronate. UDP-glucose + H2O + 2 NAD+ <=> UDP-glucuronate + 2 NADH + 2 H+ (R00286, EC 1.1.1.22). Catalysed by UDPglucose 6-dehydrogenase: slr1299.
  D-Glucuronate <=> L-Gulonate. L-Gulonate + NADP+ <=> D-Glucuronate + NADPH + H+ (R01481, EC 1.1.1.2). Catalysed by alcohol dehydrogenase (NADP+): slr0942.
  D-Glucuronolactone <=> D-Glucarate. D-Glucuronolactone + NAD+ + 2 H2O <=> D-Glucarate + NADH + H+ (R02957, EC 1.2.1.3). Catalysed by aldehyde dehydrogenase (NAD+): slr0091.
  2,5-Dioxopentanoate <=> 2-Oxoglutarate. 2,5-Dioxopentanoate + NADP+ + H2O <=> 2-Oxoglutarate + NADPH + H+ (R00264, EC 1.2.1.3). Catalysed by aldehyde dehydrogenase (NAD+): slr0091.

[Compounds on the reference map, across all species]
Pyruvate; 2-Oxoglutarate; UDP-glucose; Ascorbate; GDP-mannose; myo-Inositol; UDP-glucuronate; D-Glucuronate; D-Arabinose; D-Xylulose 5-phosphate; L-Arabinose; D-Galacturonate; 2,5-Dioxopentanoate; L-Arabinonate; D-Tagaturonate; UDP-D-galacturonate; 3-Dehydro-L-gulonate; D-Arabinono-1,4-lactone; 5-Dehydro-4-deoxy-D-glucarate; 2-Dehydro-3-deoxy-L-arabinonate; L-Gulonate; D-Glucarate; D-Arabinonate; D-Galactarate; L-Gulono-1,4-lactone; Monodehydroascorbate; L-Ribulose 5-phosphate; L-Arabinono-1,4-lactone; L-Galactono-1,4-lactone; 2-Hydroxy-3-oxopropanoate; Threonate; L-Galactose; GDP-L-galactose; D-Glucuronolactone; beta-D-Glucuronoside; 3-Dehydro-L-threonate; L-xylo-Hexulonolactone; L-Xylulose 5-phosphate; 2-Dehydro-3-deoxy-D-xylonate; 2-Dehydro-3-deoxy-D-glucarate; 1-Phospho-alpha-D-galacturonate; (4R,5S)-4,5,6-Trihydroxy-2,3-dioxohexanoate; D-Glucuronate 1-phosphate; L-Xylonate; L-Lyxonate; Dehydroascorbate; Dehydro-D-arabinono-1,4-lactone; 3-Dehydro-L-gulonate 6-phosphate; L-Gulose; L-Gulose 1-phosphate; GDP-L-gulose; beta-L-Galactose 1-phosphate; L-Galactonate; L-Ascorbate 6-phosphate; D-Galactaro-1,5-lactone; D-Galactaro-1,4-lactone; L-Galactono-1,5-lactone

[Related pathways]
  Citrate cycle (TCA cycle); Pentose and glucuronate interconversions; Fructose and mannose metabolism; Amino sugar and nucleotide sugar metabolism; Glyoxylate and dicarboxylate metabolism

[References]
  Linster CL and Van Schaftingen E. Vitamin C. Biosynthesis, recycling and degradation in mammals. FEBS J 274:1-22 (2007) doi:10.1111/j.1742-4658.2006.05607.x
  Valpuesta V and Botella MA. Biosynthesis of L-ascorbic acid in plants: new pathways for an old antioxidant. Trends Plant Sci 9:573-7 (2004) doi:10.1016/j.tplants.2004.10.002
  Davey MW et al. Ascorbate biosynthesis in Arabidopsis cell suspension culture. Plant Physiol 121:535-43 (1999) doi:10.1104/pp.121.2.535
  Conklin PL et al. Arabidopsis thaliana VTC4 encodes L-galactose-1-P phosphatase, a plant ascorbic acid biosynthetic enzyme. J Biol Chem 281:15662-70 (2006) doi:10.1074/jbc.M601409200
  Linster CL et al. Arabidopsis VTC2 Encodes a GDP-L-Galactose Phosphorylase, the Last Unknown Enzyme in the Smirnoff-Wheeler Pathway to Ascorbic Acid in Plants. J Biol Chem 282:18879-85 (2007) doi:10.1074/jbc.M702094200
  Campos E et al. Regulation of expression of the divergent ulaG and ulaABCDEF operons involved in LaAscorbate dissimilation in Escherichia coli. J Bacteriol 186:1720-8 (2004) doi:10.1128/JB.186.6.1720-1728.2004
  Zhang Z et al. The ascorbate transporter of Escherichia coli. J Bacteriol 185:2243-50 (2003) doi:10.1128/JB.185.7.2243-2250.2003
